D-ribose degradation in Clostridium oryzae

Class: Carbohydrate metabolism. Proteins placed by automatic annotation (unreviewed entries).

Sub-pathway: D-ribose 5-phosphate from beta-D-ribopyranose
Step 2 of 2: ribokinase (EC 2.7.1.15). Genes: rbsK (CLORY_29360, A0A1V4IKF8)
  D-ribose + ATP = D-ribose 5-phosphate + ADP + H(+) [RHEA:13697]
